# Biosynthesis of vancomycin group antibiotics - Chitinibacter fontanus
KEGG pathway cfon01055
Organism: Chitinibacter fontanus (Prokaryotes > Bacteria > Betaproteobacteria > Chitinibacter)
Derived from the reference map by orthology, which does not show that the pathway is active here.
Only part of this genome's gene assignments is listed here.
Class: Metabolism > Metabolism of terpenoids and polyketides

Reactions:
- dTDP-glucose => dTDP-4-oxo-6-deoxy-D-glucose. dTDP-glucose <=> dTDP-4-oxo-6-deoxy-D-glucose + H2O (R06513, EC 4.2.1.46). Catalysed by dTDP-glucose 4,6-dehydratase: rfbB (HZU75_02595).
